Organism: Moraxella pluranimalium. Proteins placed by automatic annotation (unreviewed entries).

Member: tRNA-guanosine(34) preQ1 transglycosylase (EC 2.4.2.29). Genes: tgt (B0680_00475, A0A1T0CVB8)
  7-aminomethyl-7-carbaguanine + guanosine(34) in tRNA = 7-aminomethyl-7-carbaguanosine(34) in tRNA + guanine [RHEA:24104]
Member: S-adenosylmethionine:tRNA ribosyltransferase-isomerase (EC 2.4.99.17). Genes: queA (B0680_00470, A0A1T0CVC2)
  7-aminomethyl-7-carbaguanosine(34) in tRNA + S-adenosyl-L-methionine = epoxyqueuosine(34) in tRNA + adenine + L-methionine + 2 H(+) [RHEA:32155]
Member: epoxyqueuosine reductase (EC 1.17.99.6). Genes: queG (B0680_09655, A0A1T0CIE0)
  epoxyqueuosine(34) in tRNA + AH2 = queuosine(34) in tRNA + A + H2O [RHEA:32159]

Pathway: tRNA-queuosine biosynthesis (trna modification) in Moraxella pluranimalium.
